Ubiquinone and other terpenoid-quinone biosynthesis - Mizuhopecten yessoensis (Yesso scallop)
KEGG pathway myi00130
Organism: Mizuhopecten yessoensis (Yesso scallop) (Eukaryotes > Animals > other Protostomes > Mollusks)
Derived from the reference map by orthology, which does not show that the pathway is active here.
Class: Metabolism > Metabolism of cofactors and vitamins

[Ubiquinone biosynthesis, eukaryotes, 4-hydroxybenzoate + polyprenyl-PP => ubiquinone (module M00128, complete in this genome)]
1) 4-Hydroxybenzoate + all-trans-Polyprenyl diphosphate => 4-Hydroxy-3-polyprenylbenzoate. all-trans-Polyprenyl diphosphate + 4-Hydroxybenzoate <=> 4-Hydroxy-3-polyprenylbenzoate + Diphosphate (R05000, EC 2.5.1.39). Catalysed by 4-hydroxybenzoate polyprenyltransferase: 110461714.
2) 4-Hydroxy-3-polyprenylbenzoate => 3,4-Dihydroxy-5-polyprenylbenzoate. 4-Hydroxy-3-polyprenylbenzoate + 2 Reduced [2Fe-2S] ferredoxin + Oxygen + 2 H+ <=> 3,4-Dihydroxy-5-polyprenylbenzoate + 2 Oxidized [2Fe-2S] ferredoxin + H2O (R08770, EC 1.14.15.45). Catalysed by 4-hydroxy-3-polyprenylbenzoate 5-hydroxylase / 2-methoxy-6-polyprenylphenol 4-hydroxylase: 110456700.
3) 3,4-Dihydroxy-5-polyprenylbenzoate => 3-Methoxy-4-hydroxy-5-polyprenylbenzoate. 3,4-Dihydroxy-5-polyprenylbenzoate + S-Adenosyl-L-methionine <=> 3-Methoxy-4-hydroxy-5-polyprenylbenzoate + S-Adenosyl-L-homocysteine (R08771, EC 2.1.1.114). Catalysed by polyprenyldihydroxybenzoate methyltransferase / 3-demethylubiquinol 3-O-methyltransferase: 110451595.
4) 3-Methoxy-4-hydroxy-5-polyprenylbenzoate => 2-Polyprenyl-6-methoxyphenol. 3-Methoxy-4-hydroxy-5-polyprenylbenzoate <=> 2-Polyprenyl-6-methoxyphenol + CO2 (R08772, EC 4.1.1.130). Catalysed by 4-hydroxy-3-methoxy-5-polyprenylbenzoate decarboxylase: 110442160.
5) 2-Polyprenyl-6-methoxyphenol => 2-Methoxy-6-all-trans-polyprenyl-1,4-benzoquinol. 2-Polyprenyl-6-methoxyphenol + 2 Reduced [2Fe-2S] ferredoxin + Oxygen + 2 H+ <=> 2-Methoxy-6-all-trans-polyprenyl-1,4-benzoquinol + 2 Oxidized [2Fe-2S] ferredoxin + H2O (R13426, EC 1.14.15.46). Catalysed by 4-hydroxy-3-polyprenylbenzoate 5-hydroxylase / 2-methoxy-6-polyprenylphenol 4-hydroxylase: 110456700.
6) 2-Methoxy-6-all-trans-polyprenyl-1,4-benzoquinol => 5-Methoxy-2-methyl-3-(all-trans-polyprenyl)benzene-1,4-diol. S-Adenosyl-L-methionine + 2-Methoxy-6-all-trans-polyprenyl-1,4-benzoquinol <=> S-Adenosyl-L-homocysteine + 5-Methoxy-2-methyl-3-(all-trans-polyprenyl)benzene-1,4-diol (R09737, EC 2.1.1.201). Catalysed by 2-methoxy-6-polyprenyl-1,4-benzoquinol methylase: 110464631.
7) 5-Methoxy-2-methyl-3-(all-trans-polyprenyl)benzene-1,4-diol <=> 2-Polyprenyl-3-methyl-6-methoxy-1,4-benzoquinone. Reaction R13456. No gene is listed for this step.
8) 2-Polyprenyl-3-methyl-6-methoxy-1,4-benzoquinone => 2-Polyprenyl-3-methyl-5-hydroxy-6-methoxy-1,4-benzoquinone. 2-Polyprenyl-3-methyl-6-methoxy-1,4-benzoquinone + NADH + Oxygen <=> 2-Polyprenyl-3-methyl-5-hydroxy-6-methoxy-1,4-benzoquinone + NAD+ + H2O (R13408, EC 1.14.13.253). Catalysed by 3-demethoxyubiquinone 3-hydroxylase (NADH): 110451231.
9) 2-Polyprenyl-3-methyl-5-hydroxy-6-methoxy-1,4-benzoquinone <=> Ubiquinone. 2-Polyprenyl-3-methyl-5-hydroxy-6-methoxy-1,4-benzoquinone + S-Adenosyl-L-methionine <=> Ubiquinone + S-Adenosyl-L-homocysteine (R08781, EC 2.1.1.64). Catalysed by polyprenyldihydroxybenzoate methyltransferase / 3-demethylubiquinol 3-O-methyltransferase: 110451595.

[Further reactions]
* 5-Methoxy-2-methyl-3-(all-trans-polyprenyl)benzene-1,4-diol => 3-Demethylubiquinol. 5-Methoxy-2-methyl-3-(all-trans-polyprenyl)benzene-1,4-diol + Reduced acceptor + Oxygen <=> 3-Demethylubiquinol + Acceptor + H2O (R12067, EC 1.14.99.60). Catalysed by 3-demethoxyubiquinol 3-hydroxylase: 110451231.
* Phylloquinol => Vitamin K1 epoxide. Gla protein + Vitamin K1 epoxide + H2O <=> Gla protein precursor + Phylloquinol + CO2 + Oxygen (R05144, EC 4.1.1.90). Catalysed by vitamin K-dependent gamma-carboxylase: 110455778, 110455786, 110467012, 110441576.
* Vitamin K1 epoxide => Phylloquinone. Phylloquinone + Oxidized dithiothreitol + H2O <=> Vitamin K1 epoxide + Dithiothreitol (R03511, EC 1.17.4.4). Catalysed by vitamin-K-epoxide reductase (warfarin-sensitive): 110460140.
* Phylloquinone => Phylloquinol. Phylloquinone + NADH + H+ <=> Phylloquinol + NAD+ (R03816, EC 1.6.5.2). Catalysed by NAD(P)H dehydrogenase (quinone): 110458413, 110440602.
* Links 2-Polyprenyl-3-methyl-6-methoxy-1,4-benzoquinone and 2-Polyprenyl-3-methyl-5-hydroxy-6-methoxy-1,4-benzoquinone. 2-Polyprenyl-3-methyl-6-methoxy-1,4-benzoquinone + Reduced acceptor + Oxygen <=> 2-Polyprenyl-3-methyl-5-hydroxy-6-methoxy-1,4-benzoquinone + Acceptor + H2O (R08775, EC 1.14.13.-). Catalysed by 3-demethoxyubiquinol 3-hydroxylase: 110451231.
* Menaquinol => 2,3-Epoxymenaquinone. 2,3-Epoxymenaquinone + Gla protein + H2O <=> Menaquinol + Gla protein precursor + CO2 + Oxygen (R09991, EC 4.1.1.90). Catalysed by vitamin K-dependent gamma-carboxylase: 110455778, 110455786, 110467012, 110441576.
* 2,3-Epoxymenaquinone => Menaquinone. 2,3-Epoxymenaquinone + Dithiothreitol <=> Menaquinone + Oxidized dithiothreitol + H2O (R09992, EC 1.17.4.4). Catalysed by vitamin-K-epoxide reductase (warfarin-sensitive): 110460140.
* Menaquinone => Menaquinol. Menaquinone + H+ + NADH <=> Menaquinol + NAD+ (R02964, EC 1.6.5.2). Catalysed by NAD(P)H dehydrogenase (quinone): 110458413, 110440602.
* L-Tyrosine => 3-(4-Hydroxyphenyl)pyruvate. L-Tyrosine + 2-Oxoglutarate <=> 3-(4-Hydroxyphenyl)pyruvate + L-Glutamate (R00734, EC 2.6.1.5). Catalysed by tyrosine aminotransferase: 110450801.
* 3-(4-Hydroxyphenyl)pyruvate => Homogentisate. 3-(4-Hydroxyphenyl)pyruvate + Oxygen <=> Homogentisate + CO2 (R02521, EC 1.13.11.27). Catalysed by 4-hydroxyphenylpyruvate dioxygenase: 110465438.
* 4-Coumarate => p-Coumaroyl-CoA. ATP + 4-Coumarate + CoA <=> AMP + Diphosphate + p-Coumaroyl-CoA (R01616, EC 6.2.1.12). Catalysed by 4-coumarate--CoA ligase: 110450458, 110440281, 110450456, 110450457, 110450504, 110451121, 110465708.
* 2-Hexaprenyl-3-methyl-5-hydroxy-6-methoxy-1,4-benzoquinone => Ubiquinone. 2-Hexaprenyl-3-methyl-5-hydroxy-6-methoxy-1,4-benzoquinone + S-Adenosyl-L-methionine <=> Ubiquinone-6 + S-Adenosyl-L-homocysteine (R02175, EC 2.1.1.64). Catalysed by polyprenyldihydroxybenzoate methyltransferase / 3-demethylubiquinol 3-O-methyltransferase: 110451595.
* S-Adenosyl-L-methionine + 3-Demethylubiquinone-9 <=> S-Adenosyl-L-homocysteine + Ubiquinone-9 (R07235, EC 2.1.1.64). Catalysed by polyprenyldihydroxybenzoate methyltransferase / 3-demethylubiquinol 3-O-methyltransferase: 110451595.
* 2-Polyprenyl-6-methoxyphenol + Oxygen <=> 2-Polyprenyl-6-methoxy-1,4-benzoquinone + H2O (R08773, EC 1.14.13.-). Catalysed by 4-hydroxy-3-polyprenylbenzoate 5-hydroxylase / 2-methoxy-6-polyprenylphenol 4-hydroxylase: 110456700.
* 2-Polyprenyl-6-methoxy-1,4-benzoquinone + S-Adenosyl-L-methionine <=> 2-Polyprenyl-3-methyl-6-methoxy-1,4-benzoquinone + S-Adenosyl-L-homocysteine (R08774). Catalysed by 2-methoxy-6-polyprenyl-1,4-benzoquinol methylase: 110464631.

[Modules complete in this genome]
* Ubiquinone biosynthesis, eukaryotes, 4-hydroxybenzoate + polyprenyl-PP => ubiquinone (M00128)
